Bacterial chemotaxis - Anoxybacillus gonensis
KEGG pathway agn02030
Organism: Anoxybacillus gonensis (Prokaryotes > Bacteria > Bacilli > Anoxybacillus)
Derived from the reference map by orthology, which does not show that the pathway is active here.
Only part of this genome's gene assignments is listed here.
Class: Cellular Processes > Cell motility

Chemotaxis is the process by which cells sense chemical gradients in their environment and then move towards more favorable conditions. In chemotaxis, events at the receptors control autophosphorylation of the CheA histidine kinase, and the phosphohistidine is the substrate for the response regulator CheY, which catalyzes the transfer of the phosphoryl group to a conserved aspartate. The resulting CheY-P can interact with the switch mechanism in the motor. This interaction causes a change in behavior, such as in direction or speed of rotation of flagella.

[Interactions and regulation (reference wiring, genes placed by orthology)]
- Key: -> activation, -| inhibition, => induced expression, =| repressed expression, --- binding, -+- dissociation, ..> indirect effect, -/- lost interaction, ... state change.
- AFK25_05780 [cheA] -> AFK25_05775 [cheB] (phosphorylation)
- AFK25_05775 [cheB] -> AFK25_01855 [mcp] (demethylation, inhibition)
- AFK25_01855 [mcp] -> AFK25_05780 [cheA]
- AFK25_05795 [cheD] -> AFK25_01855 [mcp]
- AFK25_08925 [cheR] -> AFK25_01855 [mcp] (methylation, inhibition)

[Genes]
- AFK25_08925: chemotaxis protein CheR [K00575; EC 2.1.1.80]
- AFK25_01855: chemotaxis protein [K03406]
- AFK25_05780: chemotaxis protein CheA [K03407; EC 2.7.13.3]
- AFK25_05795: chemotaxis protein CheD [K03411; EC 3.5.1.44]
- AFK25_05775: chemotaxis protein CheY [K03412; EC 3.1.1.61, 3.5.1.44]
